L-threonine biosynthesis in Symmachiella macrocystis

Class: Amino-acid biosynthesis. Proteins placed by automatic annotation (unreviewed entries).

Sub-pathway: L-threonine from L-aspartate
Step 1 of 5: aspartate kinase (EC 2.7.2.4). Genes: lysC (CA54_39980, A0A5C6BBD0)
  L-aspartate + ATP = 4-phospho-L-aspartate + ADP [RHEA:23776]
Step 2 of 5: aspartate-semialdehyde dehydrogenase (EC 1.2.1.11). Genes: asd2 (CA54_02060, A0A5C6BJN4)
  L-aspartate 4-semialdehyde + phosphate + NADP(+) = 4-phospho-L-aspartate + NADPH + H(+) [RHEA:24284]
Step 3 of 5: homoserine dehydrogenase (EC 1.1.1.3). Genes: hom (CA54_11970, A0A5C6BJN8)
  L-homoserine + NADP(+) = L-aspartate 4-semialdehyde + NADPH + H(+) [RHEA:15761]
Step 5 of 5: threonine synthase (EC 4.2.3.1). Genes: thrC_2 (CA54_15910, A0A5C6BN84)
  O-phospho-L-homoserine + H2O = L-threonine + phosphate [RHEA:10840]
